One subsystem of Aeromonadaceae.ensembl (danielriosgarza/NutritionOrNature), a genome-scale metabolic model of Aeromonas cavernicola: 7 reactions and 2 genes.
The model file names no subsystems; reactions are grouped by the subsystem or pathway that their identifiers have in BiGG, VMH, KEGG or MetaCyc, so a group may be only a fragment of its pathway.

reaction | equation | compartment | EC | gene rule | PMID
malonyl-CoA:4-coumaroyl-CoA malonyltransferase (cyclizing, reducing) | 3 Malonyl-CoA + NADPH + 4-Coumaroyl-CoA + 4 H+ ⇌ 4 CoA + NADP + Isoliquiritigenin + H2O + 3 CO2 | cytosol | 1.3.1.-, 2.3.1.170, 2.3.1.74 | 129578.3.peg.3690 | -
flavonoid,NADPH:oxygen oxidoreductase (3'-hydroxylating) | Garbanzol + H+ + O2 + NADPH ⇌ Fustin + NADP + H2O | cytosol | 1.14.13.21 | 2116700.3.peg.2021 | -
flavonoid,NADPH:oxygen oxidoreductase (3'-hydroxylating) | Aromadendrin + H+ + O2 + NADPH ⇌ Taxifolin + NADP + H2O | cytosol | 1.14.13.21, 1.14.13.88 | 2116700.3.peg.2021 | -
flavonoid,NADPH:oxygen oxidoreductase (3'-hydroxylating) | NADPH + H+ + Liquiritigenin + O2 ⇌ Butin + NADP + H2O | cytosol | 1.14.13.21 | 2116700.3.peg.2021 | -
flavonoid,NADPH:oxygen oxidoreductase (3'-hydroxylating) | O2 + NADPH + H+ + Naringenin ⇌ NADP + Eriodictyol + H2O | cytosol | 1.14.13.21, 1.14.13.88 | 2116700.3.peg.2021 | -
flavonoid,NADPH:oxygen oxidoreductase (3'-hydroxylating) | Apigenin + NADPH + H+ + O2 ⇌ NADP + Luteolin + H2O | cytosol | 1.14.13.21 | 2116700.3.peg.2021 | -
flavonoid,NADPH:oxygen oxidoreductase (3'-hydroxylating) | NADPH + O2 + Luteolin ⇌ Quercetin + NADP + H2O | cytosol | 1.14.13.21 | 2116700.3.peg.2021 | -

Subsystem: Flavonoid biosynthesis